One subsystem of EMBL GEMs Pajaroellobacter abortibovis BTF92 0548A 99 0131, a genome-scale metabolic model of Pajaroellobacter abortibovis BTF92 0548A 99 0131: 5 reactions and 2 genes.
The model file names no subsystems; reactions are grouped by the subsystem or pathway that their identifiers have in BiGG, VMH, KEGG or MetaCyc, so a group may be only a fragment of its pathway.

1. Fatty acid  CoA ligase  hexadecanoate, EC 6.2.1.3
   ATP + CoA + Hexadecanoate (n-C16:0) => AMP + Palmitoyl-CoA (n-C16:0CoA) + Diphosphate  (cytosol)
   Genes: WP_075276281.1 or WP_075276767.1

2. Fatty acid  CoA ligase  hexadecenoate
   ATP + CoA + Hexadecenoate (n-C16:1) => AMP + Hexadecenoyl-CoA (n-C16:1CoA) + Diphosphate  (cytosol)
   Genes: WP_075276281.1

3. Fatty acid  CoA ligase  octadecanoate, EC 6.2.1.3
   ATP + CoA + Octadecanoate (n-C18:0) => AMP + Diphosphate + Stearoyl-CoA (n-C18:0CoA)  (cytosol)
   Genes: WP_075276281.1

4. Fatty acid  CoA ligase  octadecenoate
   ATP + CoA + Octadecenoate (n-C18:1) => AMP + Octadecenoyl-CoA (n-C18:1CoA) + Diphosphate  (cytosol)
   Genes: WP_075276281.1

5. Fatty-acid--CoA ligase (octanoate), EC 6.2.1.3
   ATP + CoA + Octanoate (n-C8:0) => AMP + Octanoyl-CoA (n-C8:0CoA) + Diphosphate  (cytosol)
   Genes: WP_075276281.1

Subsystem: Fatty acid activation